Organism: Avicennia marina
Source: MapMan bin assignment (PLAZA 5.0)

Genes assigned to this bin (1):
- MSTRG.12962

MapMan bin: RNA processing > mRNA silencing > miRNA pathway > pri-miRNA-DCL1 association factor (DAWDLE)
Identifier: 16.9.2.2
Parent bin: RNA processing > mRNA silencing > miRNA pathway
